L-histidine biosynthesis in Actinopolymorpha singaporensis

Class: Amino-acid biosynthesis. Proteins placed by automatic annotation (unreviewed entries).

Sub-pathway: L-histidine from 5-phospho-alpha-D-ribose 1-diphosphate
Step 1 of 9: ATP phosphoribosyltransferase (EC 2.4.2.17). Genes: hisG (SAMN04489717_4982, A0A1H1XIP1)
  1-(5-phospho-beta-D-ribosyl)-ATP + diphosphate = 5-phospho-alpha-D-ribose 1-diphosphate + ATP [RHEA:18473]
Step 2 of 9: phosphoribosyl-ATP diphosphatase (EC 3.6.1.31). Genes: hisE (SAMN04489717_4983, A0A1H1XHZ7)
  1-(5-phospho-beta-D-ribosyl)-ATP + H2O = 1-(5-phospho-beta-D-ribosyl)-5'-AMP + diphosphate + H(+) [RHEA:22828]
Step 3 of 9: phosphoribosyl-AMP cyclohydrolase (EC 3.5.4.19); phosphoribosyl-ATP diphosphatase (EC 3.6.1.31). Genes: hisI (SAMN04489717_4762, A0A1H1X0K9)
  1-(5-phospho-beta-D-ribosyl)-5'-AMP + H2O = 1-(5-phospho-beta-D-ribosyl)-5-[(5-phospho-beta-D-ribosylamino)methylideneamino]imidazole-4-carboxamide [RHEA:20049]
  1-(5-phospho-beta-D-ribosyl)-ATP + H2O = 1-(5-phospho-beta-D-ribosyl)-5'-AMP + diphosphate + H(+) [RHEA:22828]
Step 4 of 9: 1-(5-phosphoribosyl)-5-[(5-phosphoribosylamino)methylideneamino]imidazole-4-carboxamide isomerase (EC 5.3.1.16). Genes: hisA (SAMN04489717_4790, A0A1H1X2P5)
  1-(5-phospho-beta-D-ribosyl)-5-[(5-phospho-beta-D-ribosylamino)methylideneamino]imidazole-4-carboxamide = 5-[(5-phospho-1-deoxy-D-ribulos-1-ylimino)methylamino]-1-(5-phospho-beta-D-ribosyl)imidazole-4-carboxamide [RHEA:15469]
Step 5 of 9: imidazole glycerol-phosphate synthase (EC 4.3.2.10). Genes: hisF (SAMN04489717_4784, A0A1H1X2P7)
  5-[(5-phospho-1-deoxy-D-ribulos-1-ylimino)methylamino]-1-(5-phospho-beta-D-ribosyl)imidazole-4-carboxamide + L-glutamine = D-erythro-1-(imidazol-4-yl)glycerol 3-phosphate + 5-amino-1-(5-phospho-beta-D-ribosyl)imidazole-4-carboxamide + L-glutamate + H(+) [RHEA:24793]
Step 5 of 9: imidazole glycerol-phosphate synthase (EC 4.3.2.10); glutaminase (EC 3.5.1.2). Genes: hisH (SAMN04489717_4791, A0A1H1X3K4)
  5-[(5-phospho-1-deoxy-D-ribulos-1-ylimino)methylamino]-1-(5-phospho-beta-D-ribosyl)imidazole-4-carboxamide + L-glutamine = D-erythro-1-(imidazol-4-yl)glycerol 3-phosphate + 5-amino-1-(5-phospho-beta-D-ribosyl)imidazole-4-carboxamide + L-glutamate + H(+) [RHEA:24793]
  L-glutamine + H2O = L-glutamate + NH4(+) [RHEA:15889]
Step 6 of 9: imidazoleglycerol-phosphate dehydratase (EC 4.2.1.19). Genes: hisB (SAMN04489717_4793, A0A1H1X3R0)
  D-erythro-1-(imidazol-4-yl)glycerol 3-phosphate = 3-(imidazol-4-yl)-2-oxopropyl phosphate + H2O [RHEA:11040]
Step 7 of 9: histidinol-phosphate transaminase (EC 2.6.1.9). Genes: hisC (SAMN04489717_4794, A0A1H1X2Z8)
  L-histidinol phosphate + 2-oxoglutarate = 3-(imidazol-4-yl)-2-oxopropyl phosphate + L-glutamate [RHEA:23744]
Step 9 of 9: histidinol dehydrogenase (EC 1.1.1.23). Genes: hisD (SAMN04489717_4796, A0A1H1X3R2)
  L-histidinol + 2 NAD(+) + H2O = L-histidine + 2 NADH + 3 H(+) [RHEA:20641]
